Organism: Capsicum annuum

Inferred computationally, by protein orthology, from the curated rice pathway; names of forms and residue numbers follow that pathway's proteins.

Steps (the source gives no order; links and order are inferred where one step's product is used by another):

Step 1: expression of CBF1 homolog
Outputs: CBF1 homolog
Location: nucleoplasm
Where:
  CBF1 homolog = any of Homologues of DREB1C, Homologues of CBF1 homolog, Homologues of DREB1G
  Homologues of DREB1C = any of T459_09276, T459_04011, LOC124894422, T459_09274, T459_30612, LOC107857414, T459_28387
  Homologues of CBF1 homolog = any of CBF1 homolog (T459_09276), CBF1 homolog (T459_04011), CBF1 homolog (LOC124894422), CBF1 homolog (T459_09274), CBF1 homolog (T459_30612), CBF1 homolog (LOC107857414), CBF1 homolog (T459_28387)
  Homologues of DREB1G = any of DREB1G (T459_09276), DREB1G (T459_04011), DREB1G (LOC124894422), DREB1G (T459_09274), DREB1G (T459_30612), DREB1G (LOC107857414), DREB1G (T459_28387)
Next: step 2

Step 2: expression of RAP2-1 homolog
Outputs: Homologues of RAP2.1 homolog
Location: nucleoplasm
Activators (+): CBF1 homolog
Where:
  Homologues of RAP2.1 homolog = any of LOC107867171, LOC107860267

Step 3: expression of CTB1
Outputs: T459_28784
Location: nucleoplasm

Step 4: expression of FR6
Outputs: T459_05620
Location: nucleoplasm

Members (11): LOC107857414, LOC107860267, LOC107867171, LOC124894422, T459_04011, T459_05620, T459_09274, T459_09276, T459_28387, T459_28784, T459_30612

Name of the pathway: Response to cold temperature
Plant Reactome R-CAN-8879007; GO: response to cold (GO:0009409)

Part of: Responses to stimuli: abiotic stimuli and stresses